Pentose phosphate pathway in Helicobacter aurati

Class: Carbohydrate degradation. Proteins placed by automatic annotation (unreviewed entries).

Sub-pathway: D-glyceraldehyde 3-phosphate and beta-D-fructose 6-phosphate from D-ribose 5-phosphate and D-xylulose 5-phosphate (non-oxidative stage)
Step 2 of 3: transaldolase (EC 2.2.1.2). Genes: tal (CQA66_07705, A0A3D8J0M1)
  D-sedoheptulose 7-phosphate + D-glyceraldehyde 3-phosphate = D-erythrose 4-phosphate + beta-D-fructose 6-phosphate [RHEA:17053]
